# Carbon fixation in photosynthetic organisms - Candidatus Phytoplasma luffae
KEGG pathway pluf00710
Organism: Candidatus Phytoplasma luffae (Prokaryotes > Bacteria > Mycoplasmatota > Phytoplasma)
Projected from a reference pathway through KEGG orthologs, so not all of it need apply to this organism.
Class: Metabolism > Energy metabolism

Reactions
- 3-Phospho-D-glycerate => 3-Phospho-D-glyceroyl phosphate. ATP + 3-Phospho-D-glycerate <=> ADP + 3-Phospho-D-glyceroyl phosphate (R01512, EC 2.7.2.3). Catalysed by phosphoglycerate kinase: pgk (LFWB_1720).
- 3-Phospho-D-glyceroyl phosphate => D-Glyceraldehyde 3-phosphate. D-Glyceraldehyde 3-phosphate + Orthophosphate + NAD+ <=> 3-Phospho-D-glyceroyl phosphate + NADH + H+ (R01061, EC 1.2.1.12). Catalysed by glyceraldehyde 3-phosphate dehydrogenase (phosphorylating): gapA (LFWB_1730).
- D-Glyceraldehyde 3-phosphate <=> Glycerone phosphate (R01015, EC 5.3.1.1). Catalysed by triosephosphate isomerase (TIM): tpiA (LFWB_3460), tpiA (LFWB_4190).
- D-Glyceraldehyde 3-phosphate + Glycerone phosphate => D-Fructose 1,6-bisphosphate. D-Fructose 1,6-bisphosphate <=> Glycerone phosphate + D-Glyceraldehyde 3-phosphate (R01068, EC 4.1.2.13). Catalysed by fructose-bisphosphate aldolase, class II: fbaA (LFWB_1710).
- D-Erythrose 4-phosphate + Glycerone phosphate => Sedoheptulose 1,7-bisphosphate. Sedoheptulose 1,7-bisphosphate <=> Glycerone phosphate + D-Erythrose 4-phosphate (R01829, EC 4.1.2.13). Catalysed by fructose-bisphosphate aldolase, class II: fbaA.
